Organism: Enemella evansiae. Proteins placed by automatic annotation (unreviewed entries).

Member: 3-hydroxyacyl-CoA dehydrogenase (EC 1.1.1.35). Genes: CGZ94_15770 (A0A255G8K8)
  a (3S)-3-hydroxyacyl-CoA + NAD(+) = a 3-oxoacyl-CoA + NADH + H(+) [RHEA:22432]

Pathway: fatty acid beta-oxidation (lipid metabolism) in Enemella evansiae.
